MapMan bin: Amino acid metabolism > biosynthesis > aspartate family > aspartate-derived amino acids > lysine > LL-diaminopimelate aminotransferase
Species: Medicago truncatula
Database: MapMan bin assignment (PLAZA 5.0)
Identifier: 4.1.2.2.3.3
Parent bin: Amino acid metabolism > biosynthesis > aspartate family > aspartate-derived amino acids > lysine

Genes assigned to this bin (1):
- Medtr4g092620
